adenosine nucleotides degradation I

Organism: Boechera stricta
Source: BstrictaCyc enzyme list, placed on PMN pathways by enzyme name (computationally predicted pathway/genome database)

Reaction steps:
1. H+ + AMP + H2O => IMP + ammonium (EC 3.5.4.17, 3.5.4.6; AMP-DEAMINASE-RXN)
   enzyme: AMP deaminase, encoded by Bostr.23794s0248
2. IMP + H2O + NAD+ <=> XMP + NADH + H+ (EC 1.1.1.205; IMP-DEHYDROG-RXN)
   enzyme: inosine 5'-monophosphate dehydrogenase, encoded by Bostr.20129s0382, Bostr.7128s0244
3. XMP + H2O => xanthosine + phosphate (EC 3.1.3.5; XMPXAN-RXN)
   no enzyme is linked to this step in the database
4. xanthosine + H2O => D-ribofuranose + xanthine (EC 3.2.2.1; RXN0-363)
   no enzyme is linked to this step in the database
5. IMP + H2O => inosine + phosphate (EC 3.1.3.99, 3.1.3.5; RXN-7607)
   no enzyme is linked to this step in the database
   follows step 1
6. inosine + H2O => D-ribofuranose + hypoxanthine (EC 3.2.2.2; INOSINE-NUCLEOSIDASE-RXN)
   enzyme: inosine nucleosidase, encoded by Bostr.23794s0463, Bostr.25219s0407, Bostr.26527s0322, Bostr.26527s0323
7. hypoxanthine + NAD+ + H2O => xanthine + NADH + H+ (EC 1.17.1.4; RXN-7682)
   enzyme: hypoxanthine hydroxylase, encoded by Bostr.7867s1348, Bostr.10058s0048, Bostr.17145s0001
8. xanthine + NAD+ + H2O <=> urate + NADH + H+ (EC 1.17.1.4; RXN0-901)
   enzyme: xanthine:NAD+ oxidoreductase, encoded by Bostr.7867s1348, Bostr.10058s0048, Bostr.17145s0001
   follows step 4

Genes (10): Bostr.23794s0248, Bostr.20129s0382, Bostr.7128s0244, Bostr.23794s0463, Bostr.25219s0407, Bostr.26527s0322, Bostr.26527s0323, Bostr.7867s1348, Bostr.10058s0048, Bostr.17145s0001

Identifier: PWY-6596
Synonyms: purine nucleotide catabolism
Pathway class: Adenosine Nucleotide Degradation
Part of: purine nucleotides degradation I (plants)
Evidence in the reference record: computational

Summary (from the reference record of this pathway):
General Background The distinction between nucleoside degradation and salvage is not always straight forward. A general rule is that degradation pathways start with the nucleotide forms and convert them to simpler forms, eventually leading to complete mineralization, while salvage pathways start with either the nucleoside or the free base form, and convert those to the nucleotide forms. Nucleotide recycling is achieved by a combination of both types - a nucleotide is partially degraded via a degradation pathway, but the products are shuttled into a salvage pathway rather then towrds complete mineralization. About This Pathway In most plants, purine nucleotides are completely degraded to CO2 and ammonia via the ureides S-allantoin and allantoate. This degradation proceeds via the intermediates xanthine and urate. The initial step of AMP degradation is the conversion of AMP to IMP, which is converted to xanthine in two alternative routes, via xanthosine or hypoxanthine. The product of this pathway, urate, is converted to to S-allantoin as described in urate degradation to allantoin. The plant pathway is very similar to that found in mammals. However, mammals do not have the enzyme guanosine deaminase (EC 3.5.4.15) [PMID 14725335] (see purine nucleotides degradation II (aerobic)).
